Pathway: Galactose metabolism - Paenibacillus peoriae
KEGG pathway ppeo00052
Organism: Paenibacillus peoriae (Prokaryotes > Bacteria > Bacilli > Paenibacillus)
The steps and any description are KEGG's general ones. This genome's genes are matched to them by orthology.
Class: Metabolism > Carbohydrate metabolism

Galactose degradation, Leloir pathway, galactose => alpha-D-glucose-1P (module M00632, complete in this genome)
(1) D-Galactose <=> alpha-D-Galactose (R10619, EC 5.1.3.3). Catalysed by aldose 1-epimerase: ABE82_13500, ABE82_20675.
(2) alpha-D-Galactose => alpha-D-Galactose 1-phosphate. ATP + alpha-D-Galactose <=> ADP + alpha-D-Galactose 1-phosphate (R01092, EC 2.7.1.6). Catalysed by galactokinase: ABE82_05295, ABE82_18890.
(3) alpha-D-Galactose 1-phosphate + UDP-glucose <=> UDP-alpha-D-galactose + D-Glucose 1-phosphate. UDP-glucose + alpha-D-Galactose 1-phosphate <=> D-Glucose 1-phosphate + UDP-alpha-D-galactose (R00955, EC 2.7.7.12). Catalysed by UDPglucose--hexose-1-phosphate uridylyltransferase: ABE82_18880.
(4) UDP-alpha-D-galactose <=> UDP-glucose. UDP-glucose <=> UDP-alpha-D-galactose (R00291, EC 5.1.3.2). Catalysed by UDP-glucose 4-epimerase: ABE82_20105, ABE82_18885.

Further reactions
- D-Tagatose 6-phosphate <=> D-Tagatose 1,6-bisphosphate. D-Tagatose 6-phosphate + ATP <=> D-Tagatose 1,6-bisphosphate + ADP (R03236, EC 2.7.1.11, 2.7.1.144). Catalysed by 6-phosphofructokinase 1: ABE82_09045; tagatose 6-phosphate kinase: ABE82_23565.
- D-Tagatose 6-phosphate <=> D-Tagatose 1,6-bisphosphate. CTP + D-Tagatose 6-phosphate <=> CDP + D-Tagatose 1,6-bisphosphate (R03237, EC 2.7.1.11). Catalysed by 6-phosphofructokinase 1: ABE82_09045.
- D-Tagatose 6-phosphate <=> D-Tagatose 1,6-bisphosphate. UTP + D-Tagatose 6-phosphate <=> UDP + D-Tagatose 1,6-bisphosphate (R03238, EC 2.7.1.11). Catalysed by 6-phosphofructokinase 1: ABE82_09045.
- D-Tagatose 6-phosphate <=> D-Tagatose 1,6-bisphosphate. ITP + D-Tagatose 6-phosphate <=> IDP + D-Tagatose 1,6-bisphosphate (R03239, EC 2.7.1.11). Catalysed by 6-phosphofructokinase 1: ABE82_09045.
- Galactitol => Galactitol 1-phosphate. Galactitol + Protein N(pi)-phospho-L-histidine <=> Galactitol 1-phosphate + Protein histidine (R05570, EC 2.7.1.200). Catalysed by galactitol PTS system EIIA component: ABE82_13070; galactitol PTS system EIIB component: ABE82_13100; galactitol PTS system EIIC component: ABE82_13095.
- Lactose => alpha-D-Glucose + D-Galactose. Lactose + H2O <=> alpha-D-Glucose + D-Galactose (R01678, EC 3.2.1.23). Catalysed by beta-galactosidase: ABE82_01215, ABE82_03105, ABE82_24490.
- alpha-D-Glucose <=> alpha-D-Glucose 6-phosphate. ATP + alpha-D-Glucose <=> ADP + alpha-D-Glucose 6-phosphate (R01786, EC 2.7.1.2). Catalysed by glucokinase: ABE82_01785, ABE82_00910.
- Galactan => D-Galactose. Galactan + H2O <=> D-Galactose + Galactan (R01105, EC 3.2.1.23). Catalysed by beta-galactosidase: ABE82_01215, ABE82_03105, ABE82_24490; beta-galactosidase: ABE82_03355, ABE82_09765, ABE82_16195.
- alpha-D-Galactosyl-(1->3)-1D-myo-inositol <=> D-Galactose + myo-Inositol. alpha-D-Galactosyl-(1->3)-1D-myo-inositol + H2O <=> myo-Inositol + D-Galactose (R01194, EC 3.2.1.22). Catalysed by alpha-galactosidase: ABE82_05000; alpha-galactosidase: ABE82_02755, ABE82_03640, ABE82_11720, ABE82_12245.
- Raffinose => Sucrose. Raffinose + H2O <=> D-Galactose + Sucrose (R01103, EC 3.2.1.22). Catalysed by alpha-galactosidase: ABE82_05000; alpha-galactosidase: ABE82_02755, ABE82_03640, ABE82_11720, ABE82_12245.
- Sucrose => D-Glucose + D-Fructose. Sucrose + H2O <=> D-Fructose + D-Glucose (R00801, EC 3.2.1.10, 3.2.1.26). Catalysed by oligo-1,6-glucosidase: ABE82_02235; beta-fructofuranosidase: ABE82_01470, ABE82_05595, ABE82_21995.
- Raffinose => Melibiose. Raffinose + H2O <=> Melibiose + D-Fructose (R02410, EC 3.2.1.26). Catalysed by beta-fructofuranosidase: ABE82_01470, ABE82_05595, ABE82_21995.
- Melibiose => D-Galactose + D-Glucose. Melibiose + H2O <=> D-Galactose + D-Glucose (R01101, EC 3.2.1.22). Catalysed by alpha-galactosidase: ABE82_05000; alpha-galactosidase: ABE82_02755, ABE82_03640, ABE82_11720, ABE82_12245.
- Stachyose => D-Galactose + Raffinose. Stachyose + H2O <=> Raffinose + D-Galactose (R03634, EC 3.2.1.22). Catalysed by alpha-galactosidase: ABE82_05000; alpha-galactosidase: ABE82_02755, ABE82_03640, ABE82_11720, ABE82_12245.
- Stachyose => D-Gal alpha 1->6D-Gal alpha 1->6D-Glucose. Stachyose + H2O <=> D-Gal alpha 1->6D-Gal alpha 1->6D-Glucose + D-Fructose (R03635, EC 3.2.1.26). Catalysed by beta-fructofuranosidase: ABE82_01470, ABE82_05595, ABE82_21995.
- D-Gal alpha 1->6D-Gal alpha 1->6D-Glucose => Melibiose + D-Galactose. D-Gal alpha 1->6D-Gal alpha 1->6D-Glucose + H2O <=> D-Galactose + Melibiose (R05549, EC 3.2.1.22). Catalysed by alpha-galactosidase: ABE82_05000; alpha-galactosidase: ABE82_02755, ABE82_03640, ABE82_11720, ABE82_12245.
- D-Glucose 1-phosphate <=> UDP-glucose. UTP + D-Glucose 1-phosphate <=> Diphosphate + UDP-glucose (R00289, EC 2.7.7.9). Catalysed by UTP--glucose-1-phosphate uridylyltransferase: ABE82_01685, ABE82_05910, ABE82_22860.
- D-Glucose 1-phosphate <=> alpha-D-Glucose 6-phosphate (R00959, EC 5.4.2.2). Catalysed by phosphoglucomutase: ABE82_23335.
- 3-beta-D-Galactosyl-sn-glycerol <=> Glycerol + D-Galactose. 3-beta-D-Galactosyl-sn-glycerol + H2O <=> D-Galactose + Glycerol (R01104, EC 3.2.1.22). Catalysed by alpha-galactosidase: ABE82_05000; alpha-galactosidase: ABE82_02755, ABE82_03640, ABE82_11720, ABE82_12245.
- Epimelibiose <=> D-Mannose + D-Galactose. Epimelibiose + H2O <=> D-Mannose + D-Galactose (R01329, EC 3.2.1.22). Catalysed by alpha-galactosidase: ABE82_05000; alpha-galactosidase: ABE82_02755, ABE82_03640, ABE82_11720, ABE82_12245.
- Melibiitol <=> D-Sorbitol + D-Galactose. Melibiitol + H2O <=> D-Sorbitol + D-Galactose (R02926, EC 3.2.1.22). Catalysed by alpha-galactosidase: ABE82_05000; alpha-galactosidase: ABE82_02755, ABE82_03640, ABE82_11720, ABE82_12245.

Modules complete in this genome
- Galactose degradation, Leloir pathway, galactose => alpha-D-glucose-1P (M00632)
- UDP-Gal biosynthesis, Gal => UDP-Gal (M00554)
